Dorso-ventral axis formation - Garra rufa (doctor fish)
KEGG pathway grf04320
Organism: Garra rufa (doctor fish) (Eukaryotes > Animals > Fishes > Cypriniformes)
Genes are placed on KEGG's reference pathway by orthology. The organism may not use every step.
Class: Organismal Systems > Development and regeneration

Interactions and regulation (reference wiring, genes placed by orthology):
  Key: -> activation, -| inhibition, => induced expression, =| repressed expression, --- binding, -+- dissociation, ..> indirect effect, -/- lost interaction, ... state change.
  egfra/141300780 [EGFR] -> grb2a
  sos1/sos2 --- grb2a
  mapk1/mapk3 phosphorylates ets1
  mapk1/mapk3 -| etv6/etv7

Genes:
  piwil1 (141286990): aubergine [K02156]
  piwil2 (141335021): aubergine [K02156]
  fmn2a (141296092): formin 2 [K02184]
  fmn2b (141298101): formin 2 [K02184]
  notch1a (141291880): Notch 1 [K02599]
  notch1b (141334446): Notch 1 [K02599]
  cpeb4a (141288408): cytoplasmic polyadenylation element-binding protein [K02602]
  cpeb2 (141290812): cytoplasmic polyadenylation element-binding protein [K02602]
  cpeb4b (141292144): cytoplasmic polyadenylation element-binding protein [K02602]
  cpeb1a (141301547): cytoplasmic polyadenylation element-binding protein [K02602]
  cpeb3 (141326152): cytoplasmic polyadenylation element-binding protein [K02602]
  cpeb1b (141332251): cytoplasmic polyadenylation element-binding protein [K02602]
  ets1 (141345222): C-ets-1 [K02678]
  sos1 (141293264): son of sevenless [K03099]
  sos2 (141325204): son of sevenless [K03099]
  etv6 (141333256): ETS translocation variant 6/7 [K03211]
  etv7 (141347392): ETS translocation variant 6/7 [K03211]
  141300780: melanoma receptor tyrosine-protein kinase-like [K04361; EC 2.7.10.1]
  egfra (141344900): (RefSeq) epidermal growth factor receptor [K04361; EC 2.7.10.1]
  grb2a (141346672): growth factor receptor-bound protein 2 [K04364]
  braf (141333630): B-Raf proto-oncogene serine/threonine-protein kinase [K04365; EC 2.7.11.1]
  mapk1 (141335260): (RefSeq) mitogen-activated protein kinase 1 [K04371; EC 2.7.11.24]
  mapk3 (141335797): (RefSeq) mitogen-activated protein kinase 3 [K04371; EC 2.7.11.24]
  notch2 (141287075): Notch 2 [K20994]
  notch3 (141333184): Notch 3 [K20995]
